Lipid IV(A) biosynthesis in Pseudomonas guineae

Class: Glycolipid biosynthesis. Proteins placed by automatic annotation (unreviewed entries).

Sub-pathway: lipid IV(A) from (3R)-3-hydroxytetradecanoyl-[acyl-carrier-protein] and UDP-N-acetyl-alpha-D-glucosamine
Step 1 of 6: acyl-[acyl-carrier-protein]--UDP-N-acetylglucosamine O-acyltransferase (EC 2.3.1.129). Genes: lpxA (SAMN05216206_0398, A0A1I3D7N9)
  a (3R)-hydroxyacyl-[ACP] + UDP-N-acetyl-alpha-D-glucosamine = a UDP-3-O-[(3R)-3-hydroxyacyl]-N-acetyl-alpha-D-glucosamine + holo-[ACP] [RHEA:67812]
Step 2 of 6: UDP-3-O-acyl-N-acetylglucosamine deacetylase (EC 3.5.1.108). Genes: lpxC (SAMN05216206_0789, A0A1I3E1W4)
  a UDP-3-O-[(3R)-3-hydroxyacyl]-N-acetyl-alpha-D-glucosamine + H2O = a UDP-3-O-[(3R)-3-hydroxyacyl]-alpha-D-glucosamine + acetate [RHEA:67816]
Step 4 of 6: UDP-2,3-diacylglucosamine diphosphatase (EC 3.6.1.54). Genes: lpxH (SAMN05216206_1987, A0A1I3HIW5)
  UDP-2-N,3-O-bis[(3R)-3-hydroxytetradecanoyl]-alpha-D-glucosamine + H2O = 2-N,3-O-bis[(3R)-3-hydroxytetradecanoyl]-alpha-D-glucosaminyl 1-phosphate + UMP + 2 H(+) [RHEA:25213]
Step 6 of 6: tetraacyldisaccharide 4'-kinase (EC 2.7.1.130). Genes: lpxK (SAMN05216206_0149, A0A1I3CMV8)
  a lipid A disaccharide + ATP = a lipid IVA + ADP + H(+) [RHEA:67840]
